Pathway: ABC transporters - Haloferax mediterranei
KEGG pathway hme02010
Organism: Haloferax mediterranei (Prokaryotes > Archaea > Methanobacteriota > Haloferax)
Derived from the reference map by orthology, which does not show that the pathway is active here.
Class: Environmental Information Processing > Membrane transport

The ATP-binding cassette (ABC) transporters form one of the largest known protein families, and are widespread in bacteria, archaea, and eukaryotes. They couple ATP hydrolysis to active transport of a wide variety of substrates such as ions, sugars, lipids, sterols, peptides, proteins, and drugs. The structure of a prokaryotic ABC transporter usually consists of three components; typically two integral membrane proteins each having six transmembrane segments, two peripheral proteins that bind and hydrolyze ATP, and a periplasmic (or lipoprotein) substrate-binding protein. Many of the genes for the three components form operons as in fact observed in many bacterial and archaeal genomes. On the other hand, in a typical eukaryotic ABC transporter, the membrane spanning protein and the ATP-binding protein are fused, forming a multi-domain protein with the membrane-spanning domain (MSD) and the nucleotide-binding domain (NBD).

Interactions and regulation (reference wiring, genes placed by orthology)
* Orthophosphate is linked to the complex of pstB1/pstB2 + pstA2/pstA + pstC2/pstC + pstS2/pstS (relation type not given).
* Molybdate/Tungstate is linked to the complex of cysT1 + modA (relation type not given).
* Tungstate is linked to the complex of abc22A + abc22P + abc22S/HFX_1982 [tupA] (relation type not given).
* Orthophosphoric monoester is linked to the complex of phnC/phnC2 + phnE/phnD2 + phnD/phnD1 (relation type not given).
* Thiamine is linked to the complex of thiQ + thiP + tppA (relation type not given).
* Fe3+ is linked to the complex of sfuC + sfuB + sfuA (relation type not given).
* Maltose/Maltodextrin is linked to malK/ugpC3/msmK (relation type not given).
* Galactose oligosaccharide/Cyclomaltodextrin/Maltodextrin is linked to the complex of malK/ugpC3/msmK + malG + malF + malE (relation type not given).
* L-Valine/L-Leucine/L-Isoleucine is linked to the complex of livF-6 group (livF-6, livF-3, livF, livF-9) + livG-6 group (livG-6, livG-3, livG, livG-10) + livH-9 group (livH-9, livM-5, livM-3, livM) + livH-6 group (livH-6, livH-3, livH, livH-9) + livK (relation type not given).
* Melibiose/Raffinose/Isomaltotriose is linked to malK/ugpC3/msmK (relation type not given).
* Mannitol/D-Sorbitol is linked to malK/ugpC3/msmK (relation type not given).
* Sucrose/Maltose/alpha,alpha-Trehalose is linked to malK/ugpC3/msmK (relation type not given).
* alpha,alpha-Trehalose/Maltose is linked to the complex of malFG-4 + malFG-5 + rbsB-2 (relation type not given).
* Cellobiose is linked to malK/ugpC3/msmK (relation type not given).
* alpha-1,5-L-Arabinobiose/alpha-1,5-L-Arabinotriose/alpha-1,5-L-Arabinotetraose is linked to malK/ugpC3/msmK (relation type not given).
* Chitobiose is linked to malK/ugpC3/msmK (relation type not given).
* D-Glucose/D-Mannose is linked to the complex of malK/ugpC3/msmK + ugpE + ugpA + HFX_2896 [gtsA] (relation type not given).
* Adenosine/Inosine/Uridine is linked to the complex of HFX_1477 [bmpA] + rbsC2 + rbsA (relation type not given).
* Zinc cation is linked to the complex of znuC + znuB + znuA (relation type not given).
* Cobalt ion is linked to the complex of cbiQ + cbiM + cbiO + cbiN (relation type not given).
* Nickel is linked to the complex of cbiQ + cbiM + cbiO (relation type not given).
* Biotin is linked to the complex of cbiQ2 + cbiO2 + bioY (relation type not given).
* Biotin is linked to the complex of HFX_0569 [ecfT] + bioY (relation type not given).
* sn-Glycerol 3-phosphate is linked to the complex of ugpC + ugpE + ugpA + ugpB (relation type not given).

Genes
* abc22S (HFX_1359): molybdate transport protein [K05772]
* HFX_1982: molybdate transport protein [K05772]
* abc22P (HFX_1981): molybdenum ABC transporter permease protein [K05773]
* abc22A (HFX_1980): phosphate ABC transporter ATP-binding protein [K06857; EC 7.3.2.6]
* modA (HFX_2216): ABC transporter substrate-binding protein [K15495]
* cysT1 (HFX_2217): sulfate transport system permease protein [K15496]
* sfuA (HFX_1795): ABC-type iron(III) transport system,substrate-binding protein [K02012]
* sfuB (HFX_1796): ABC-type iron(III) transport system, permease protein [K02011]
* sfuC (HFX_1797): iron(III) transport system ATP-binding protein [K02010; EC 7.2.2.7]
* tppA (HFX_0021): thiamine-binding periplasmic protein precursor-like protein [K02064]
* thiP (HFX_0020): thiamine ABC transporter permease [K02063]
* thiQ (HFX_0019): thiamine ABC transporter ATP-binding protein [K02062; EC 7.6.2.15]
* malK (HFX_0539): sugar ABC transporter ATP-binding protein [K10112; EC 7.5.2.-]
* malK (HFX_2705): sugar ABC transporter ATP-binding protein [K10112; EC 7.5.2.-]
* ugpC3 (HFX_2893): sugar ABC transporter ATP-binding protein (UGPC) [K10112; EC 7.5.2.-]
* ugpC3 (HFX_5025): sugar ABC transporter ATP-binding protein (UGPC) [K10112; EC 7.5.2.-]
* msmK (HFX_6193): multiple sugar ABC transporter ATP-binding protein [K10112; EC 7.5.2.-]
* malE (HFX_0538): maltose ABC transporter maltose-binding protein [K15770]
* malF (HFX_0537): ABC-type sugar transport systems permease component [K15771]
* malG (HFX_0536): maltose ABC transporter permease protein [K15772]
* rbsB-2 (HFX_2708): sugar ABC transporter substrate binding protein [K10236]
* malFG-5 (HFX_2707): putative ABC transporter permease protein [K10237]
* malFG-4 (HFX_2706): putative sugar ABC transporter permease protein [K10238]
* HFX_1477: nucleoside-binding protein [K07335]
* rbsC2 (HFX_1475): ribose ABC transporter permease [K23535]
* rbsC2 (HFX_1474): ABC-type ribose transport system, permease protein [K23536]
* rbsA (HFX_1476): ribose ABC transporter ATP-binding protein [K23537]
* HFX_2896: carbohydrate ABC transporter substrate-binding protein, CUT1 family [K17315]
* ugpA (HFX_2895): sugar ABC transporter permease protein [K17316]
* ugpE (HFX_2894): ABC transporter permease protein [K17317]
* ugpB (HFX_5018): glycerol-3-phosphate ABC transporter periplasmic substrate-binding protein [K05813]
* ugpA (HFX_5017): glycerol--phosphate ABC transporter permease [K05814]
* ugpE (HFX_5016): glycerol--phosphate ABC transporter permease [K05815]
* ugpC (HFX_5015): glycerol-3-phosphate ABC-type transporter ATP-binding protein [K05816; EC 7.6.2.10]
* pstS2 (HFX_2383): phosphate ABC transporter periplasmic substrate-binding protein [K02040]
* pstS (HFX_6407): ABC-type phosphate transport system, substrate binding protein [K02040]
* pstC2 (HFX_2384): phosphate ABC transporter permease [K02037]
* pstC (HFX_6406): ABC-type phosphate transport system, permease protein II [K02037]
* pstA2 (HFX_2385): phosphate ABC transporter permease [K02038]
* pstA (HFX_6405): ABC-type phosphate transport system, permease protein I [K02038]
* pstB1 (HFX_2386): phosphate ABC transporter ATP-binding protein [K02036; EC 7.3.2.1]
* pstB2 (HFX_6403): phosphate ABC transporter ATP-binding protein [K02036; EC 7.3.2.1]
* phnD (HFX_0412): ABC-type phosphate/phosphonate/phosphite transport system, substrate-binding protein [K02044]
* phnD1 (HFX_2158): putative phosphonate ABC transporter, periplasmic phosphonate-binding protein [K02044]
* phnE (HFX_0410): ABC-type phosphate/phosphonate/phosphite transport system, permease protein [K02042]
* phnD2 (HFX_2155): phosphonates ABC transporter permease protein [K02042]
* phnE (HFX_2156): phosphonates ABC transporter permease protein [K02042]
* phnC (HFX_0411): ABC-type phosphate/phosphonate/phosphite transport system, ATP-binding protein [K02041; EC 7.3.2.2]
* phnC2 (HFX_2157): phosphonates ABC transporter ATP-binding protein [K02041; EC 7.3.2.2]
* livK (HFX_1202): amino acid-binding protein [K01999]
* livK (HFX_6364): amino acid-binding protein [K01999]
* livH-6 (HFX_1203): branched chain amino acid transporter permease protein [K01997]
* livH-3 (HFX_1832): branched-chain amino acid ABC transporter permease protein [K01997]
* livH (HFX_2816): ABC-type branched-chain amino acid transport system, permease protein I [K01997]
* livH-9 (HFX_6365): branched-chain amino acid ABC transporter permease protein [K01997, K01998]
* livM-5 (HFX_1204): branched-chain amino acid ABC transporter permease protein [K01998]
* livM-3 (HFX_1833): branched-chain amino acid ABC transporter permease protein [K01998]
* livM (HFX_2815): ABC-type branched-chain amino acid transport system, permease protein II [K01998]
* livG-6 (HFX_1205): branched-chain amino acid ABC transporter ATP-binding protein [K01995]
* livG-3 (HFX_1834): branched-chain amino acid ABC transporter ATP-binding protein [K01995]
* livG (HFX_2813): ABC-type branched-chain amino acid transport systems, ATP-binding protein I [K01995]
* livG-10 (HFX_6368): branched-chain amino acid ABC transporter ATP-binding protein [K01995]
* livF-6 (HFX_1206): branched-chain amino acid ABC transporter ATP-binding protein [K01996]
* livF-3 (HFX_1836): branched-chain amino acid ABC transporter ATP-binding protein [K01996]
* livF (HFX_2812): ABC-type branched-chain amino acid transport systems, ATP-binding protein II [K01996]
* livF-9 (HFX_6370): branched-chain amino acid ABC transporter ATP-binding protein [K01996]
* znuA (HFX_2400): periplasmic solute binding protein [K09815]
* znuA (HFX_6284): periplasmic solute binding protein [K09815]
* znuB (HFX_2402): ABC-type transport system permease protein [K09816]
* znuB (HFX_6286): ABC-type transport system permease protein [K09816]
* znuC (HFX_2401): ABC-type transport system ATP-binding protein [K09817; EC 7.2.2.20]
* znuC (HFX_6285): ABC-type transport system ATP-binding protein [K09817; EC 7.2.2.20]
* cbiN (HFX_5068): CbiN protein (ABC-type cobalt transport system, periplasmic component) [K02009]
* cbiM (HFX_5067): cobalt transport protein CbiM [K02007]
* cbiQ (HFX_5069): CbiQ protein (ABC-type cobalt transport system permease protein 1) [K02008]
* cbiO (HFX_5070): CbiO protein (ABC-type cobalt transport system ATP-binding protein) [K02006]
* bioY (HFX_0222): biotin synthesis protein [K03523]
* cbiQ2 (HFX_0220): cobalt transport protein [K16783]
* cbiO2 (HFX_0221): cobalt ABC transporter ATP-binding protein [K16784; EC 7.6.2.-]
* HFX_0569: cobalt transport protein [K16785]
* HFX_0864: hypothetical protein [K19341]
* nosY1 (HFX_5087): ABC-type transport system involved in multi-copper enzyme maturation permease component [K19341]
* abc12A (HFX_0865): ABC transporter ATP-binding protein [K19340]
* nosD1 (HFX_0866): copper-binding protein [K07218]
* nosF-1 (HFX_5088): ABC transporter ATP-binding protein [K19340]
